Ubiquitin mediated proteolysis - Polistes fuscatus (common paper wasp)
KEGG pathway pfuc04120
Organism: Polistes fuscatus (common paper wasp) (Eukaryotes > Animals > Insects > Hymenoptera)
Genes are placed on KEGG's reference pathway by orthology. The organism may not use every step.
Class: Genetic Information Processing > Folding, sorting and degradation

[Genes]
  Ubi-p63E (122524801): polyubiquitin [K08770]
  RpL40 (122525450): ubiquitin-60S ribosomal protein L40 [K02927]
  RpS27A (122516368): ubiquitin-40S ribosomal protein S27a [K02977]
  122516369: ubiquitin-40S ribosomal protein S27a [K02977]
  Uba1 (122515717): ubiquitin-like modifier-activating enzyme 1 [K03178; EC 6.2.1.45]
  Aos1 (122518269): SUMO-activating enzyme subunit 1 [K10684; EC 6.2.1.45]
  Uba2 (122519305): SUMO-activating enzyme subunit 2 [K10685; EC 6.2.1.45]
  Uba3 (122515207): NEDD8-activating enzyme E1 catalytic subunit [K10686; EC 6.2.1.64]
  Ubc6 (122517404): ubiquitin-conjugating enzyme E2-17 kDa isoform X1 [K10573; EC 2.3.2.23]
  vih (122521537): ubiquitin-conjugating enzyme E2 [K06688; EC 2.3.2.23]
